Transferases: glycosyltransferases (EC 2.4) in the metabolic network seed_Seed100226_1 of Streptomyces coelicolor (strain ATCC BAA-471 / A3(2) / M145)

- Nicotinate-nucleotide:dimethylbenzimidazole phospho-D-ribosyltransferase (rxn02897): nicotinate beta-D-ribonucleotide + 5,6-dimethylbenzimidazole <=> alpha-ribazole 5'-phosphate + H(+) + nicotinate [cytoplasm]. Genes: peg.1521 or peg.2140. EC 2.4.2.21
- inosine:phosphate alpha-D-ribosyltransferase (rxn01358): alpha-D-ribose 1-phosphate + hypoxanthine <=> inosine + phosphate [cytoplasm]. Genes: peg.4872. EC 2.4.2.1, 2.4.2.28
- Adenosine:phosphate alpha-D-ribosyltransferase (rxn01138): alpha-D-ribose 1-phosphate + adenine <=> adenosine + phosphate [cytoplasm]. Genes: peg.4872. EC 2.4.2.1, 2.4.2.28
- stearoyl-lipoteichoic acid synthesis (n=24), linked, glucose substituted (rxn10300): 24 UDP + Stearoyllipoteichoic acid (n=24), linked, glucose substituted <=> 24 UDP-alpha-D-glucose + Stearoyllipoteichoic acid (n=24), linked, unsubstituted [cytoplasm]. EC 2.4.1.52
- isoheptadecanoyl-lipoteichoic acid synthesis (n=24), linked, glucose substituted (rxn10301): 24 UDP + Isoheptadecanoyllipoteichoic acid (n=24), linked, glucose substituted <=> 24 UDP-alpha-D-glucose + Isoheptadecanoyllipoteichoic acid (n=24), linked, unsubstituted [cytoplasm]. EC 2.4.1.52
- anteisoheptadecanoyl-lipoteichoic acid synthesis (n=24), linked, glucose substituted (rxn10302): 24 UDP + Anteisoheptadecanoyllipoteichoic acid (n=24), linked, glucose substituted <=> 24 UDP-alpha-D-glucose + Anteisoheptadecanoyllipoteichoic acid (n=24), linked, unsubstituted [cytoplasm]. EC 2.4.1.52
- GMP:diphosphate 5-phospho-alpha-D-ribosyltransferase (rxn00915): 5-phospho-alpha-D-ribose 1-diphosphate + guanine => GMP + diphosphate [cytoplasm]. Genes: peg.3365. EC 2.4.2.8, 2.4.2.22
- IMP:diphosphate phospho-D-ribosyltransferase (rxn00836): 5-phospho-alpha-D-ribose 1-diphosphate + hypoxanthine => IMP + diphosphate [cytoplasm]. Genes: peg.3365. EC 2.4.2.8
- Deoxyadenosine:orthophosphate ribosyltransferase (rxn01859): 2-deoxy-alpha-D-ribose 1-phosphate + adenine <=> 2'-deoxyadenosine + phosphate [cytoplasm]. Genes: peg.4872. EC 2.4.2.1
- guanosine:phosphate alpha-D-ribosyltransferase (rxn01548): alpha-D-ribose 1-phosphate + guanine <=> guanosine + phosphate [cytoplasm]. Genes: peg.4872. EC 2.4.2.1
- Deoxyguanosine:orthophosphate ribosyltransferase (rxn01446): 2-deoxy-alpha-D-ribose 1-phosphate + guanine <=> 2'-deoxyguanosine + phosphate [cytoplasm]. Genes: peg.4872. EC 2.4.2.1
- Deoxyinosine:orthophosphate ribosyltransferase (rxn01985): 2-deoxy-alpha-D-ribose 1-phosphate + hypoxanthine <=> 2'-deoxyinosine + phosphate [cytoplasm]. Genes: peg.4872. EC 2.4.2.1
- Poly(glycerol-phosphate) alpha-glucosyltransferase (rxn10193): 45 UDP + Prenol-45n teichoic acid-glucose substituted <=> 45 UDP-alpha-D-glucose + Prenol-45n teichoic acid [cytoplasm]. EC 2.4.1.52
- 1-(5-phospho-D-ribosyl)-ATP:diphosphate phospho-alpha-D-ribosyl-transferase (rxn00789): 5-phospho-alpha-D-ribose 1-diphosphate + ATP => diphosphate + 1-(5-phospho-beta-D-ribosyl)-ATP [cytoplasm]. Genes: peg.1405. EC 2.4.2.17
- 5-phosphoribosylamine:diphosphate phospho-alpha-D-ribosyltransferase (glutamate-amidating) (rxn00790): 5-phospho-alpha-D-ribose 1-diphosphate + L-glutamine + H2O => diphosphate + 5-phospho-beta-D-ribosylamine + L-glutamate [cytoplasm]. Genes: peg.4042. EC 2.4.2.14
- S-methyl-5'-thioadenosine:phosphate S-methyl-5-thio-alpha-D-ribosyl-transferase (rxn01022): S-methyl-5'-thioadenosine + phosphate <=> 5-(methylsulfanyl)-alpha-D-ribose 1-phosphate + adenine [cytoplasm]. Genes: peg.3148 or peg.3423. EC 2.4.2.28
- Nicotinate D-ribonucleotide:diphosphate phosphoribosyltransferase (rxn01265): nicotinate beta-D-ribonucleotide + diphosphate <=> 5-phospho-alpha-D-ribose 1-diphosphate + H(+) + nicotinate [cytoplasm]. Genes: peg.151 or peg.2879. EC 2.4.2.11
- Nicotinate-nucleotide:pyrophosphate phosphoribosyltransferase (carboxylating) (rxn02402): 5-phospho-alpha-D-ribose 1-diphosphate + 2 H(+) + quinolinate => nicotinate beta-D-ribonucleotide + diphosphate + CO2 [cytoplasm]. Genes: peg.3341. EC 2.4.2.19
- Nicotinate D-ribonucleoside:orthophosphate ribosyltransferase (rxn01647): beta-D-ribosylnicotinate + phosphate <=> alpha-D-ribose 1-phosphate + H(+) + nicotinate [cytoplasm]. Genes: peg.4872. EC 2.4.2.1
- Orotidine-5'-phosphate:diphosphate phospho-alpha-D-ribosyl-transferase (rxn01362): 5-phospho-alpha-D-ribose 1-diphosphate + orotate => orotidine 5'-phosphate + diphosphate [cytoplasm]. Genes: peg.3607. EC 2.4.2.10
- N-Ribosylnicotinamide:orthophosphate ribosyltransferase (rxn01646): beta-nicotinamide D-riboside + phosphate <=> alpha-D-ribose 1-phosphate + H(+) + nicotinamide [cytoplasm]. Genes: peg.4872. EC 2.4.2.1
- Xanthosine:orthophosphate ribosyltransferase (rxn01649): alpha-D-ribose 1-phosphate + xanthine <=> xanthosine + phosphate [cytoplasm]. Genes: peg.4872. EC 2.4.2.1
- XMP:pyrophosphate phosphoribosyltransferase (rxn01544): 5-phospho-alpha-D-ribose 1-diphosphate + xanthine => XMP + diphosphate [cytoplasm]. Genes: peg.3365. EC 2.4.2.22
- AMP:diphosphate phospho-D-ribosyltransferase (rxn00139): 5-phospho-alpha-D-ribose 1-diphosphate + adenine => diphosphate + AMP [cytoplasm]. Genes: peg.1481. EC 2.4.2.7
- N-(5-Phospho-D-ribosyl)anthranilate:pyrophosphate phosphoribosyl-transferase (rxn00791): 5-phospho-alpha-D-ribose 1-diphosphate + anthranilate => diphosphate + N-(5-phospho-beta-D-ribosyl)anthranilate [cytoplasm]. Genes: peg.2113 or peg.3172. EC 2.4.2.18
- thymidine:phosphate deoxy-alpha-D-ribosyltransferase (rxn01146): 2-deoxy-alpha-D-ribose 1-phosphate + Thymine <=> thymidine + phosphate [cytoplasm]. Genes: peg.4845. EC 2.4.2.2, 2.4.2.4
- UDP-N-acetyl-D-glucosamine:N-acetyl-alpha-D-muramyl(oyl-L-Ala-gamma-D-Glu-L-Lys-D-Ala-D-Ala)-diphosphoundecaprenol 4-beta-N-acetylglucosaminlytransferase (rxn03933): UDP + beta-D-GlcNAc-(1->4)-Mur2Ac(oyl-L-Ala-gamma-D-Glu-L-Lys-D-Ala-D-Ala)-di-trans,octa-cis-undecaprenyl diphosphate + H(+) <=> UDP-N-acetyl-alpha-D-glucosamine + Mur2Ac(oyl-L-Ala-gamma-D-Glu-L-Lys-D-Ala-D-Ala)-di-trans,octa-cis-undecaprenyl diphosphate [cytoplasm]. Genes: peg.2050. EC 2.4.1.227
- alpha,alpha-Trehalose:orthophosphate beta-D-glucosyltransferase (rxn01966): D-glucose + beta-D-glucose 1-phosphate <=> alpha,alpha-trehalose + phosphate [cytoplasm]. Genes: peg.587 and peg.689. EC 2.4.1.64
- UDP-N-acetyl-D-glucosamine:undecaprenyl-diphospho-N-acetylmuramoyl-L-alanyl-gamma-D-glutamyl-meso-2,6-diaminopimeloyl-D-alanyl-D-alanine 4-beta-N-acetylglucosaminlytransferase (rxn03408): UDP + di-trans,octa-cis-undecaprenyl diphospho-[N-acetyl-alpha-D-glucosaminyl-(1->4)]-N-acetyl-alpha-D-muramoyl-L-alanyl-D-glutamyl-meso-2,6-diaminopimeloyl-D-alanyl-D-alanine + H(+) <=> UDP-N-acetyl-alpha-D-glucosamine + di-trans,octa-cis-undecaprenyl diphospho-N-acetyl-alpha-D-muramoyl-L-alanyl-D-glutamyl-meso-2,6-diaminopimeloyl-D-alanyl-D-alanine [cytoplasm]. Genes: peg.2050. EC 2.4.1.227
- UDP-N-acetyl-D-mannosamine:N-acetyl-beta-D-glucosaminyldiphosphoundecaprenol beta-1,4-N-acetylmannosaminyltransferase (rxn03852): UDP + N-acetyl-beta-D-mannosaminyl-(1->4)-N-acetyl-alpha-D-glucosaminyl di-trans,octa-cis-undecaprenyl diphosphate + H(+) <=> UDP-N-acetyl-alpha-D-mannosamine + N-acetyl-alpha-D-glucosaminyl-di-trans,octa-cis-undecaprenyl diphosphate [cytoplasm]. EC 2.4.1.187
- Amylomaltase (maltohexaose) (rxn08129): alpha-maltoheptaose + D-glucose <=> alpha-maltohexaose + D-maltose [cytoplasm]. Genes: peg.2614. EC 2.4.1.25
- deoxyuridine:orthophosphate 2-deoxy-D-ribosyltransferase (rxn01799): 2-deoxy-alpha-D-ribose 1-phosphate + Uracil <=> 2'-deoxyuridine + phosphate [cytoplasm]. Genes: peg.4872. EC 2.4.2.1, 2.4.2.3, 2.4.2.4
- UDP-glucose:D-glucose-6-phosphate 1-alpha-D-glucosyltransferase (rxn00605): UDP + alpha,alpha-trehalose 6-phosphate + H(+) <=> D-glucose 6-phosphate + UDP-alpha-D-glucose [cytoplasm]. Genes: peg.4246. EC 2.4.1.15
- Amylomaltase (maltotriose) (rxn08126): D-glucose + alpha-maltotetraose <=> D-maltose + alpha-maltotriose [cytoplasm]. Genes: peg.2614. EC 2.4.1.25
- Maltose:phosphate 1-beta-D-glucosyltransferase (rxn01132): D-glucose + beta-D-glucose 1-phosphate <=> D-maltose + phosphate [cytoplasm]. Genes: peg.587 and peg.689. EC 2.4.1.8
- Amylomaltase (maltotetraose) (rxn08127): alpha-maltopentaose + D-glucose <=> D-maltose + alpha-maltotetraose [cytoplasm]. Genes: peg.2614. EC 2.4.1.25
- Amylomaltase (maltopentaose) (rxn08128): alpha-maltopentaose + D-maltose <=> alpha-maltohexaose + D-glucose [cytoplasm]. Genes: peg.2614. EC 2.4.1.25
- UMP:diphosphate phospho-alpha-D-ribosyltransferase (rxn00711): 5-phospho-alpha-D-ribose 1-diphosphate + Uracil => diphosphate + UMP [cytoplasm]. Genes: peg.1455. EC 2.4.2.9
